Glycine biosynthesis in Cerasicoccus arenae

Class: Amino-acid biosynthesis. Proteins placed by automatic annotation (unreviewed entries).

Sub-pathway: glycine from L-serine
Step 1 of 1: glycine hydroxymethyltransferase (EC 2.1.2.1). Genes: glyA (GCM10007047_01180, A0A8J3GCL0)
  (6R)-5,10-methylene-5,6,7,8-tetrahydrofolate + glycine + H2O = (6S)-5,6,7,8-tetrahydrofolate + L-serine [RHEA:15481]
